AGORA2 Prevotella ruminicola 23: Glycine, serine, alanine, and threonine metabolism
Organism: Prevotella ruminicola 23
14 reactions and 18 genes.
Reactions are grouped by the subsystem they have in other AGORA2 strains.

1. aspartate kinase, irreversible
   L-aspartate + ATP → 4-Phospho-L-aspartate + ADP  (cytoplasm)
   Genes: 264731.4.461.peg or 264731.4.972.peg

2. aspartate-semialdehyde dehydrogenase, EC 1.2.1.11
   L-Aspartate 4-semialdehyde + NADP+ + phosphate ⇌ 4-Phospho-L-aspartate + H+ + NADPH  (cytoplasm)
   Genes: 264731.4.47_2.peg

3. Choline sulfate sulfohydrolase, EC 3.1.6.6
   Choline sulfate + H2O → Choline + H+ + sulfate  (cytoplasm)
   Genes: g.559.peg.2776

4. homoserine dehydrogenase (NADH), EC 1.1.1.3
   L-homoserine + NAD+ ⇌ L-Aspartate 4-semialdehyde + H+ + NADH  (cytoplasm)
   Genes: 264731.4.972_1.peg

5. homoserine dehydrogenase (NADPH), EC 1.1.1.3
   L-homoserine + NADP+ ⇌ L-Aspartate 4-semialdehyde + H+ + NADPH  (cytoplasm)
   Genes: 264731.4.972.peg

6. Phosphoserine Transaminase, EC 2.6.1.52
   3-phosphonatooxypyruvate(3-) + L-glutamate → 2-Oxoglutarate + O-Phospho-L-serine  (cytoplasm)
   Genes: 264731.4.992_2.peg

7. Phosphoserine Phosphatase (L-Serine), EC 3.1.3.3
   H2O + O-Phospho-L-serine → phosphate + L-serine  (cytoplasm)
   Genes: 264731.4.1945_4.peg or 264731.4.2468_4.peg

8. Glycine Hydroxymethyltransferase, Reversible, EC 2.1.2.1
   L-serine + 5,6,7,8-Tetrahydrofolate ⇌ Glycine + H2O + 5,10-Methylenetetrahydrofolate  (cytoplasm)
   Genes: 264731.4.608.peg

9. glycine-cleavage complex, EC 1.4.4.2
   Glycine + H+ + Lipoylprotein → S-Aminomethyldihydrolipoylprotein + CO2  (cytoplasm)
   Genes: g.559.peg.1390 or g.559.peg.1521

10. glycine cleavage complex, EC 2.1.2.10
   S-Aminomethyldihydrolipoylprotein + 5,6,7,8-Tetrahydrofolate → Dihydrolipolprotein + 5,10-Methylenetetrahydrofolate + Ammonium  (cytoplasm)
   Genes: (g.559.peg.1149 and g.559.peg.1007) or g.559.peg.1856

11. glycine-cleavage complex, EC 1.8.1.4
   Dihydrolipolprotein + NAD+ → H+ + Lipoylprotein + NADH  (cytoplasm)
   Genes: g.559.peg.1757 or (g.559.peg.1007 and unknown gene) or (g.559.peg.1390 and g.559.peg.1007 and g.559.peg.1521)

12. glycine C-acetyltransferase, EC 2.3.1.29
   Acetyl-CoA + Glycine ⇌ L-2-amino-3-oxobutanoic acid + CoA  (cytoplasm)
   Genes: 264731.4.445_5.peg

13. Threonine Synthase, EC 4.2.3.1
   H2O + O-phosphonato-L-homoserine(2-) → phosphate + L-threonine  (cytoplasm)
   Genes: 264731.4.974.peg

14. Threonine aldolase
   L-threonine → Acetaldehyde + Glycine  (cytoplasm)
   Genes: 264731.4.2147.peg